Clusters of the STRING functional association network
Organism: Streptomyces coelicolor A3(2)

Phosphotransferase system (PTS), and DeoR C terminal sensor domain: SCO0136, SCO0137, SCO0434, SCO1390, SCO1391, SCO1897, SCO2905, SCO2906, SCO2907, SCO3196, SCO3197, SCO3198, SCO4283, SCO4920, SCO5841
Mixed, incl. LSM domain superfamily, and Response to pH: SCO1051, SCO2070, SCO2656, SCO3927, SCO4045, SCO7316
Import across plasma membrane: SCO0434, SCO1390, SCO1391, SCO2905, SCO2906, SCO2907, SCO5841
Uncharacterised MFS-type transporter YbfB, and DNA-binding domain, IS481-type: SCO0079, SCO0091, SCO0368, SCO4007, SCO4008, SCO7526, SCO7662
Mixed, incl. Siderophore metabolic process, and Ectoine metabolic process: SCO0222, SCO0223, SCO0954, SCO0955, SCO1552, SCO1556, SCO1557, SCO1558, SCO1559, SCO1561, SCO1562, SCO1624, SCO1625, SCO1864, SCO1865, SCO1866, SCO1867, SCO2016, SCO2017, SCO2782, SCO2783, SCO2784, SCO2785, SCO3006, SCO3007, SCO3492, SCO3493, SCO4046, SCO4047, SCO4048, SCO4049, SCO4050, SCO4051, SCO4052, SCO4416, SCO4417, SCO5799, SCO5800, SCO5801, SCO6224, SCO6225, SCO6226, SCO6227, SCO6434
Mixed, incl. Siderophore metabolic process, and Ectoine metabolic process: SCO1864, SCO1865, SCO1866, SCO1867, SCO2016, SCO2017, SCO2782, SCO2783, SCO2784, SCO2785, SCO4046, SCO4047, SCO4048, SCO4049, SCO4050, SCO4051, SCO4052, SCO5799, SCO5800, SCO5801, SCO6224, SCO6225, SCO6226, SCO6227, SCO6434
Mixed, incl. Ectoine metabolic process, and L-lysine 6-monooxygenase/L-ornithine 5-monooxygenase: SCO1864, SCO1865, SCO1866, SCO1867, SCO2016, SCO2017, SCO2782, SCO2783, SCO2784, SCO2785, SCO5799, SCO5800, SCO5801, SCO6434
Pyridoxal phosphate-dependent decarboxylase, and L-lysine 6-monooxygenase/L-ornithine 5-monooxygenase: SCO2016, SCO2017, SCO2782, SCO2783, SCO2784, SCO2785
Ectoine biosynthetic process: SCO1864, SCO1865, SCO1866, SCO1867, SCO5799
Mixed, incl. Penicillin/GL-7-ACA/AHL acylase, and Siderophore biosynthesis protein domain: SCO4047, SCO4048, SCO4049, SCO4050, SCO4051, SCO4052
Mixed, incl. Acetyltransferase (GNAT) domain, and Acetyltransferase (GNAT) family: SCO0222, SCO0223, SCO1552, SCO1556, SCO1557, SCO1558, SCO1559, SCO1561, SCO1562, SCO1624, SCO1625, SCO3006, SCO3007, SCO3492, SCO3493, SCO4416, SCO4417
Mixed, incl. Methionine transport, and Acetyltransferase (GNAT) domain: SCO1556, SCO1557, SCO1558, SCO1559, SCO1561, SCO1562
Mixed, incl. N,N-dimethylaniline monooxygenase activity, and DNA glycosylase AlkZ-like: SCO3006, SCO3007, SCO3492, SCO3493, SCO4416, SCO4417
Mixed, incl. AsnC-type HTH domain, and EamA domain: SCO0523, SCO1047, SCO1091, SCO1092, SCO1093, SCO1094, SCO1095, SCO1096, SCO1097, SCO1098, SCO1099, SCO1100, SCO1102, SCO1103, SCO1104, SCO1295, SCO1296, SCO1297, SCO1298, SCO1299, SCO1359, SCO1699, SCO1700, SCO1701, SCO1702, SCO1703, SCO1704, SCO2645, SCO2646, SCO2647, SCO2755, SCO2756, SCO2928, SCO3361, SCO3362, SCO3363, SCO3364, SCO4121, SCO4122, SCO4951, SCO5093, SCO5094, SCO5095, SCO5098, SCO5323, SCO5324, SCO7097, SCO7496, SCO7497, SCO7651, SCO7652
Mixed, incl. EamA domain, and Helix_turn_helix multiple antibiotic resistance protein: SCO1047, SCO1091, SCO1092, SCO1093, SCO1094, SCO1095, SCO1096, SCO1097, SCO1098, SCO1099, SCO1100, SCO1102, SCO1103, SCO1104, SCO1359, SCO1699, SCO1700, SCO1701, SCO1702, SCO1703, SCO1704, SCO2645, SCO2646, SCO2647, SCO4121, SCO4122, SCO7097, SCO7496, SCO7497
Mixed, incl. EamA domain, and Transcription regulators MarR/SlyA-like: SCO1359, SCO1699, SCO1700, SCO1701, SCO1702, SCO1703, SCO1704, SCO2645, SCO2646, SCO2647, SCO4121, SCO4122, SCO7097, SCO7496, SCO7497
Mixed, incl. EamA domain, and Transcription regulator HTH, AsnC-type, conserved site: SCO2645, SCO2646, SCO2647, SCO4121, SCO4122, SCO7097
Mixed, incl. Tetracycline transcriptional regulator, TetR, and HTH-type transcriptional repressor KstR2, C-terminal: SCO1699, SCO1700, SCO1701, SCO1702, SCO1703
Mixed, incl. Acid phosphatase homologues, and Protein of unknown function DUF5134: SCO1047, SCO1091, SCO1092, SCO1093, SCO1094, SCO1095, SCO1096, SCO1097, SCO1098, SCO1099, SCO1100, SCO1102, SCO1103, SCO1104
Mixed, incl. BetI-type transcriptional repressor, C-terminal, and L-methylmalonyl-CoA metabolic process: SCO1091, SCO1092, SCO1093, SCO1094, SCO1095, SCO1096, SCO1097
Mixed, incl. Protein of unknown function DUF5134, and Fusaric acid resistance protein-like: SCO1098, SCO1099, SCO1100, SCO1103, SCO1104
DeoR C terminal sensor domain, and Tagatose/fructose phosphokinase: SCO1897, SCO3196, SCO3197, SCO3198, SCO4283, SCO4920
Mixed, incl. AsnC-type HTH domain, and LysE type translocator: SCO0523, SCO1295, SCO1296, SCO1297, SCO1298, SCO1299, SCO2755, SCO2756, SCO2928, SCO3361, SCO3362, SCO3363, SCO3364, SCO4951, SCO5093, SCO5094, SCO5095, SCO5098, SCO5323, SCO5324, SCO7651, SCO7652
Mostly uncharacterized, incl. LysE type translocator, and Acetyltransferase (GNAT) domain: SCO2755, SCO2756, SCO3361, SCO3362, SCO3363, SCO3364, SCO4951, SCO5093, SCO5094, SCO5095, SCO5098, SCO7651, SCO7652
Mixed, incl. Protein of unknown function (DUF664), and Methyltransferase domain: SCO4951, SCO5093, SCO5094, SCO5095, SCO5098
Mixed, incl. LysE type translocator, and Acetyltransferase (GNAT) domain: SCO2755, SCO2756, SCO3361, SCO3362, SCO3363, SCO3364
AsnC-type HTH domain, and Nitroreductase family: SCO0523, SCO1295, SCO1296, SCO2928, SCO5323, SCO5324
Mostly uncharacterized, incl. Terpene metabolic process, and FAD-binding domain: SCO0373, SCO0478, SCO0486, SCO0487, SCO0514, SCO2174, SCO2429, SCO2993, SCO3586, SCO3587, SCO3588, SCO4427, SCO4428, SCO4430, SCO4431, SCO4939, SCO4940, SCO4985, SCO5311, SCO6383, SCO7070, SCO7348, SCO7349, SCO7350, SCO7351, SCO7352, SCO7353, SCO7467, SCO7476, SCO7591, SCO7592, SCO7593, SCO7594, SCO7699, SCO7700, SCO7701, SCO7702, SCO7703, SCO7704, SCO7705, SCO7828, SCO7829
Mostly uncharacterized, incl. Terpene metabolic process, and FAD-binding domain: SCO0373, SCO0478, SCO0486, SCO0487, SCO2174, SCO2429, SCO2993, SCO4427, SCO4428, SCO4430, SCO4431, SCO4939, SCO4940, SCO4985, SCO5311, SCO6383, SCO7070, SCO7467, SCO7476, SCO7591, SCO7592, SCO7593, SCO7594, SCO7699, SCO7700, SCO7701, SCO7702, SCO7703, SCO7704, SCO7705, SCO7828, SCO7829
Mostly uncharacterized, incl. Terpene metabolic process, and Alginate lyase: SCO0373, SCO0486, SCO0487, SCO2429, SCO2993, SCO4431, SCO4939, SCO4940, SCO4985, SCO5311, SCO7070, SCO7467, SCO7476, SCO7699, SCO7700, SCO7701, SCO7702, SCO7703, SCO7704, SCO7705
Mixed, incl. Alginate lyase, and Aromatic prenyltransferase: SCO2429, SCO2993, SCO4431, SCO4939, SCO4940, SCO4985, SCO5311, SCO7070, SCO7467, SCO7476
Mixed, incl. Alginate lyase, and Domain of unknown function DUF4142: SCO2429, SCO4985, SCO5311, SCO7070, SCO7476
Mixed, incl. Aromatic prenyltransferase, and N-acylphosphatidylethanolamine-specific phospholipase D activity: SCO2993, SCO4431, SCO4939, SCO4940, SCO7467
Mixed, incl. Terpene metabolic process, and Type 2A encapsulin shell protein SrpI-like: SCO0373, SCO7699, SCO7700, SCO7701, SCO7702, SCO7703, SCO7704, SCO7705
Mixed, incl. Ferritin-like, and Potassium channel, voltage-dependent, beta subunit, KCNAB-related: SCO0478, SCO2174, SCO4427, SCO4428, SCO4430, SCO6383, SCO7591, SCO7592, SCO7593, SCO7594
Mixed, incl. Ferritin-like, and Potassium channel, voltage-dependent, beta subunit, KCNAB-related: SCO0478, SCO7591, SCO7592, SCO7593, SCO7594
GlmS/FrlB, SIS domain 2, and N-acetylglucosamine metabolic process: SCO2789, SCO3122, SCO4284, SCO4736, SCO4740, SCO5236
Mixed, incl. DoxX-like family, and AraC-type arabinose-binding/dimerisation domain: SCO7348, SCO7349, SCO7350, SCO7351, SCO7352, SCO7353
Mixed, incl. CGNR zinc finger, and Pectin lyase fold: SCO0080, SCO0087, SCO0153, SCO0154, SCO0155, SCO0340, SCO0342, SCO0343, SCO0403, SCO0463, SCO3496, SCO4433, SCO4434, SCO4891, SCO4892, SCO6175, SCO6610, SCO7478, SCO7479, SCO7480, SCO7607
Mixed, incl. Pectin lyase fold, and DoxX-like family: SCO0080, SCO0087, SCO0340, SCO0342, SCO0343, SCO3496, SCO4433, SCO4434, SCO6175, SCO6610, SCO7607
